# RNA > processing > RNA helicase;RNA > processing;hormone metabolism > ethylene

Organism: Chlamydomonas reinhardtii
Source: MapMan bin assignment (MapMan 3, JGI v5.5)

RNA > processing > RNA helicase;RNA > processing;hormone metabolism > ethylene > induced-regulated-responsive-activated (2):
- CHLRE_06g291150v5 (uncharacterized protein)
- CHLRE_01g028200v5 (uncharacterized protein)

Parent bin: RNA > processing > RNA helicase;RNA > processing;hormone metabolism
Child terms with annotated genes: RNA > processing > RNA helicase;RNA > processing;hormone metabolism > ethylene > induced-regulated-responsive-activated (2)
